Urea cycle in Photobacterium phosphoreum
Subsystem of Photobacterium_phosphoreum_S48_bc43_testmultiplegenomes (TheMEMOLab/SalmonMicrobialGenomeAtlas_SMGA), a genome-scale metabolic model of Photobacterium phosphoreum. It holds 5 reactions and 10 genes.

- Acetyl-CoA + L-glutamate => N-acetyl-L-glutamate(2-) + CoA + H+ in the cytosol. N-acetylglutamate synthase (EC 2.3.1.1), encoded by (Photobacterium_phosphoreum_S48_bc43__testmultiplegenomes.RAST.CDS.2936 or Photobacterium_phosphoreum_S48_bc43__testmultiplegenomes.RAST.CDS.3337 or Photobacterium_phosphoreum_S48_bc43__testmultiplegenomes.RAST.CDS.1895 or Photobacterium_phosphoreum_S48_bc43__testmultiplegenomes.RAST.CDS.1675) or (Photobacterium_phosphoreum_S48_bc43__testmultiplegenomes.RAST.CDS.1897 or Photobacterium_phosphoreum_S48_bc43__testmultiplegenomes.RAST.CDS.3853).
- N(2)-acetyl-L-ornithine + H2O <=> Acetate + Ornithine in the cytosol. Acetylornithine deacetylase, reversible, encoded by Photobacterium_phosphoreum_S48_bc43__testmultiplegenomes.RAST.CDS.2539.
- Carbamoyl phosphate + Ornithine <=> L-citrulline + H+ + phosphate in the cytosol. ornithine carbamoyltransferase (EC 2.1.3.3), encoded by Photobacterium_phosphoreum_S48_bc43__testmultiplegenomes.RAST.CDS.588.
- 2-acetamido-5-oxopentanoate + NADP+ + phosphate <=> N-acetyl-L-gamma-glutamyl phosphate(3-) + H+ + NADPH in the cytosol. N-acetyl-g-glutamyl-phosphate reductase (EC 1.2.1.38), encoded by Photobacterium_phosphoreum_S48_bc43__testmultiplegenomes.RAST.CDS.3341 or Photobacterium_phosphoreum_S48_bc43__testmultiplegenomes.RAST.CDS.3340.
- L-Glutamate 5-semialdehyde => 1-Pyrroline-5-carboxylate + H2O + H+ in the cytosol. L-Glutamate 5-Semialdehyde Dehydratase (Spontaneous), no gene assigned.